A KEGG organism pathway
Organism: Haloterrigena turkmenica (Prokaryotes > Archaea > Methanobacteriota > Haloterrigena)
The steps and any description are KEGG's general ones. This genome's genes are matched to them by orthology.

## Genes
- Htur_0518: Peptidylprolyl isomerase [K03767; EC 5.2.1.8]
- Htur_3455: DNA-directed RNA polymerase subunit E, RpoE2 [K15171]
- Htur_2641: NusG antitermination factor [K15172]

The pathway described above: Viral life cycle - HIV-1 - Haloterrigena turkmenica
KEGG pathway htu03250
Class: Genetic Information Processing > Information processing in viruses
